Tetrahydrobiopterin biosynthesis in Fukomys damarensis

Class: Cofactor biosynthesis. Proteins placed by automatic annotation (unreviewed entries).

Other members. Genes: H920_17908 (A0A091CTB6)
